Organism: Mycobacterium bourgelatii. Proteins placed by automatic annotation (unreviewed entries).

Sub-pathway: (S)-tetrahydrodipicolinate from L-aspartate
Step 1 of 4: aspartate kinase (EC 2.7.2.4). Genes: ask (MBOU_53980, A0A7I9YXU1)
  L-aspartate + ATP = 4-phospho-L-aspartate + ADP [RHEA:23776]
Step 2 of 4: aspartate-semialdehyde dehydrogenase (EC 1.2.1.11). Genes: asd (MBOU_53970, A0A7I9YXJ5)
  L-aspartate 4-semialdehyde + phosphate + NADP(+) = 4-phospho-L-aspartate + NADPH + H(+) [RHEA:24284]
Step 3 of 4: 4-hydroxy-tetrahydrodipicolinate synthase (EC 4.3.3.7). Genes: dapA (MBOU_18810, A0A7I9YMF9)
  L-aspartate 4-semialdehyde + pyruvate = (2S,4S)-4-hydroxy-2,3,4,5-tetrahydrodipicolinate + H2O + H(+) [RHEA:34171]
Step 4 of 4: 4-hydroxy-tetrahydrodipicolinate reductase (EC 1.17.1.8). Genes: dapB_3 (MBOU_18470, A0A7I9YM95)
  (S)-2,3,4,5-tetrahydrodipicolinate + NAD(+) + H2O = (2S,4S)-4-hydroxy-2,3,4,5-tetrahydrodipicolinate + NADH + H(+) [RHEA:35323]
  (S)-2,3,4,5-tetrahydrodipicolinate + NADP(+) + H2O = (2S,4S)-4-hydroxy-2,3,4,5-tetrahydrodipicolinate + NADPH + H(+) [RHEA:35331]

Sub-pathway: LL-2,6-diaminopimelate from (S)-tetrahydrodipicolinate (succinylase route)
Step 1 of 3: 2,3,4,5-tetrahydropyridine-2,6-dicarboxylate N-succinyltransferase (EC 2.3.1.117). Genes: dapD (MBOU_42760, A0A7I9YU65)
  (S)-2,3,4,5-tetrahydrodipicolinate + succinyl-CoA + H2O = (S)-2-succinylamino-6-oxoheptanedioate + CoA [RHEA:17325]

Sub-pathway: DL-2,6-diaminopimelate from LL-2,6-diaminopimelate
Step 1 of 1: diaminopimelate epimerase (EC 5.1.1.7). Genes: dapF (MBOU_19100, A0A7I9YMM0)
  (2S,6S)-2,6-diaminopimelate = meso-2,6-diaminopimelate [RHEA:15393]

Sub-pathway: L-lysine from DL-2,6-diaminopimelate
Step 1 of 1: diaminopimelate decarboxylase (EC 4.1.1.20). Genes: lysA (MBOU_41050, A0A7I9YU30)
  meso-2,6-diaminopimelate + H(+) = L-lysine + CO2 [RHEA:15101]

Pathway: L-lysine biosynthesis via DAP pathway (amino-acid biosynthesis) in Mycobacterium bourgelatii.
